A KEGG organism pathway
Organism: Candidatus Ecksteinia adelgidicola (Prokaryotes > Bacteria > other Gammaproteobacteria > unclassified Gammaproteobacteria)
Derived from the reference map by orthology, which does not show that the pathway is active here.
Only part of this genome's gene assignments is listed here.

## Reaction sequence 1 (genes listed for only part of it)
Step 1: CO2 + D-Ribulose 1,5-bisphosphate => 3-Phospho-D-glycerate. Reaction R00024.
Step 2: 3-Phospho-D-glycerate => 3-Phospho-D-glyceroyl phosphate. ATP + 3-Phospho-D-glycerate <=> ADP + 3-Phospho-D-glyceroyl phosphate (R01512, EC 2.7.2.3). Catalysed by phosphoglycerate kinase: pgk (F7X37_00481).
Step 3: 3-Phospho-D-glyceroyl phosphate => D-Glyceraldehyde 3-phosphate. D-Glyceraldehyde 3-phosphate + Orthophosphate + NAD+ <=> 3-Phospho-D-glyceroyl phosphate + NADH + H+ (R01061, EC 1.2.1.12). Catalysed by glyceraldehyde 3-phosphate dehydrogenase (phosphorylating): gapA (F7X37_00372).
Step 4: D-Glyceraldehyde 3-phosphate <=> Glycerone phosphate (R01015, EC 5.3.1.1). Catalysed by triosephosphate isomerase (TIM): tpiA (F7X37_00080).
Step 5: D-Glyceraldehyde 3-phosphate + Glycerone phosphate => D-Fructose 1,6-bisphosphate. D-Fructose 1,6-bisphosphate <=> Glycerone phosphate + D-Glyceraldehyde 3-phosphate (R01068, EC 4.1.2.13). Catalysed by fructose-bisphosphate aldolase, class II: fbaA (F7X37_00480).
Step 6: D-Fructose 1,6-bisphosphate => D-Fructose 6-phosphate. Reaction R00762.
Step 7: D-Fructose 6-phosphate + D-Glyceraldehyde 3-phosphate <=> D-Erythrose 4-phosphate + D-Xylulose 5-phosphate (R01067, EC 2.2.1.1). Catalysed by transketolase: tktA (F7X37_00457).
Step 8: D-Erythrose 4-phosphate + Glycerone phosphate => Sedoheptulose 1,7-bisphosphate. Sedoheptulose 1,7-bisphosphate <=> Glycerone phosphate + D-Erythrose 4-phosphate (R01829, EC 4.1.2.13). Catalysed by fructose-bisphosphate aldolase, class II: fbaA.
Step 9: From the product of step 7: D-Erythrose 4-phosphate + D-Fructose 6-phosphate => Sedoheptulose 7-phosphate + D-Glyceraldehyde 3-phosphate. Sedoheptulose 7-phosphate + D-Glyceraldehyde 3-phosphate <=> D-Erythrose 4-phosphate + D-Fructose 6-phosphate (R08575, EC 2.2.1.2). Catalysed by transaldolase: talB (F7X37_00482).
Step 10: From the product of step 8: Sedoheptulose 1,7-bisphosphate => Sedoheptulose 7-phosphate. Reaction R01845.
Step 11: Sedoheptulose 7-phosphate + D-Glyceraldehyde 3-phosphate <=> D-Ribose 5-phosphate + D-Xylulose 5-phosphate (R01641, EC 2.2.1.1). Catalysed by transketolase: tktA.
Step 12: D-Ribose 5-phosphate => D-Ribulose 5-phosphate. Reaction R01056.
Step 13: From the product of step 11: D-Xylulose 5-phosphate => D-Ribulose 5-phosphate. D-Ribulose 5-phosphate <=> D-Xylulose 5-phosphate (R01529, EC 5.1.3.1). Catalysed by ribulose-phosphate 3-epimerase: rpe (F7X37_00105).
Step 14: D-Ribulose 5-phosphate => D-Ribulose 1,5-bisphosphate. Reaction R01523.

The pathway described above: Carbon fixation in photosynthetic organisms - Candidatus Ecksteinia adelgidicola
KEGG pathway eag00710
Class: Metabolism > Energy metabolism
